Organism: candidate division MSBL1 archaeon SCGC-AAA382C18. Proteins placed by automatic annotation (unreviewed entries).

Sub-pathway: pyruvate from D-glyceraldehyde 3-phosphate
Step 3 of 5: phosphoglycerate mutase (2,3-diphosphoglycerate-dependent) (EC 5.4.2.11); phosphoglycerate mutase (2,3-diphosphoglycerate-independent) (EC 5.4.2.12). Genes: AKJ52_02075 (A0A133VJE9)
  (2R)-2-phosphoglycerate = (2R)-3-phosphoglycerate [RHEA:15901]

Not placed at a step:
Other members. Genes: AKJ52_01580 (A0A133VK33)

Pathway: glycolysis (carbohydrate degradation) in candidate division MSBL1 archaeon SCGC-AAA382C18.
